Organism: Fusarium heterosporum. Proteins placed by automatic annotation (unreviewed entries).

Member: tetrahydrofolate synthase (EC 6.3.2.17). Genes: FHETE_5039 (A0A8H5TDS4), FHETE_5040 (A0A8H5TGV3)
  (6S)-5,6,7,8-tetrahydrofolyl-(gamma-L-Glu)(n) + L-glutamate + ATP = (6S)-5,6,7,8-tetrahydrofolyl-(gamma-L-Glu)(n+1) + ADP + phosphate + H(+) [RHEA:10580]
Other members. Genes: FHETE_8066 (A0A8H5WJE8)

Pathway: tetrahydrofolylpolyglutamate biosynthesis (cofactor biosynthesis) in Fusarium heterosporum.
